Organism: Mus musculus (translated from human by orthology)
Evidence: text mining, prediction, high-throughput screens or automatic expansion of pathway diagrams; not curated as such by hand

Text-mined or predicted regulation:
1. Ins1 (Insulin-1) acts on [this gene product] [REACH, Sparser; PMID 21909387, 22949526, 30410865]
2. Ins2 (Insulin-2) acts on [this gene product] [REACH, Sparser; PMID 21909387, 22949526, 30410865]
3. Akt3 (RAC-gamma serine/threonine-protein kinase) acts on [this gene product] [REACH, Sparser; PMID 29202451]
4. Igf1 (Insulin-like growth factor 1) acts on [this gene product] [REACH; PMID 22119528]
5. Prkcb (Protein kinase C beta type) acts on [this gene product] [NetworKIN; PMID 17570479]
6. Slc39a7 (Zinc transporter SLC39A7) acts on [this gene product] [REACH; PMID 28205653]
7. Sp1 induces transcription of [this gene product] [ExTRI; PMID 11459171]
8. Transcription factors without a cited paper, each regulates transcription of [this gene product]: Arid3a, Crem, Erg, Gabpa, Gata1, Glyr1, Gtf2b, Hif1a, Hmbox1, Hoxb13, Irf4, Maf, Maff, Mafg, Mafk, Pax5, Runx3, Smad4, Srf, Tbx21, Terf2, Thap1, Yy1, Znf639 [ReMap, DoRothEA confidence D]; Cebpa, Ctcf, E2f4, Egr1, Esr1, Fos, Foxa1, Gata2, Gata3, Hnf4a, Mitf, Runx1, Stat1, Tal1, Tfap2c, Tp53, Vdr [PAZAR, DoRothEA confidence D]; E2f1, Ets1, Foxp1, Spi1 [PAZAR, ReMap, DoRothEA confidence B]; Myb [HOCOMOCO, JASPAR, ReMap, DoRothEA confidence C]; Six5 [ENCODE-proximal, ReMap, DoRothEA confidence D]; Spib, Tcf7, Znf740 [JASPAR, ReMap, DoRothEA confidence C]; Thap11 [HOCOMOCO, ReMap, DoRothEA confidence C]
9. Phosphorylation at Thr58 by Ins1 [REACH, Sparser; PMID 21909387, 22949526, 30410865]; Ins2 [REACH, Sparser; PMID 21909387, 22949526, 30410865]; [this gene product] [REACH; PMID 22119528]; Slc39a7 [REACH; PMID 28205653]; Akt3 [REACH, Sparser; PMID 29202451]; Igf1 [REACH; PMID 22119528]; Prkcb [KEA; PMID 17570479]; Pak4 [PhosphoNetworks]
10. Phosphorylation at Ser165 by Pak4 [PhosphoNetworks]
11. Phosphorylation at Ser168 by Pak4 [PhosphoNetworks]
12. Phosphorylation at Ser183 by Pak4 [PhosphoNetworks]
13. Phosphorylation at Ser185 by Pak4 [PhosphoNetworks]

Target: Wnk1
Identifier: P83741
Protein name: Serine/threonine-protein kinase WNK1